Exopolysaccharide biosynthesis - Antarcticibacterium flavum
KEGG pathway afla00543
Organism: Antarcticibacterium flavum (Prokaryotes > Bacteria > Bacteroidota > Antarcticibacterium)
Derived from the reference map by orthology, which does not show that the pathway is active here.
Class: Metabolism > Glycan biosynthesis and metabolism

Genes
FHG64_00500: putative colanic acid biosynthesis acetyltransferase [K03818; EC 2.3.1.-]
FHG64_04075: MBOAT family protein [K19294]
FHG64_17380: glycosyltransferase family 2 protein [K11936; EC 2.4.1.-]
FHG64_17425: glycosyltransferase family 2 protein [K11936; EC 2.4.1.-]
FHG64_00360: serine acetyltransferase [K00640; EC 2.3.1.30]
FHG64_14765: polysaccharide pyruvyl transferase family protein [K13665]
